Organism: Zea mays
Source: MapMan bin assignment (PLAZA 5.0)

Genes assigned to this bin (2):
- LOC100193521 (uncharacterized LOC100193521)
- LOC100285232 (trafficking protein particle complex subunit 3)

MapMan bin: Vesicle trafficking > ER export trafficking > vesicle tethering > TRAPP-I tethering complex > component TRAPPC3/BET3
Identifier: 22.1.3.1.3
Parent bin: Vesicle trafficking > ER export trafficking > vesicle tethering > TRAPP-I tethering complex
